(R)-noradrenaline biosynthesis in Atrichornis clamosus

Class: Catecholamine biosynthesis. Proteins placed by automatic annotation (unreviewed entries).

Sub-pathway: (R)-noradrenaline from dopamine
Step 1 of 1: dopamine beta-monooxygenase (EC 1.14.17.1). Genes: Dbh (ATRCLA_R13080, A0A852PKU1)
  dopamine + 2 L-ascorbate + O2 = (R)-noradrenaline + 2 monodehydro-L-ascorbate radical + H2O [RHEA:19117]
